# Oxidative phosphorylation - Streptobacillus moniliformis
KEGG pathway smf00190
Organism: Streptobacillus moniliformis (Prokaryotes > Bacteria > Fusobacteriota > Streptobacillus)
Genes are placed on KEGG's reference pathway by orthology. The organism may not use every step.
Only part of this genome's gene assignments is listed here.
Class: Metabolism > Energy metabolism

## Genes
* Smon_1031: F-type H+-transporting ATPase subunit a [K02108]
* Smon_1029: F-type H+-transporting ATPase subunit b [K02109]
* Smon_1030: F-type H+-transporting ATPase subunit c [K02110]
* Smon_1027: F-type H+/Na+-transporting ATPase subunit alpha [K02111; EC 7.1.2.2, 7.2.2.1]
* Smon_1025: F-type H+/Na+-transporting ATPase subunit beta [K02112; EC 7.1.2.2, 7.2.2.1]
* Smon_1028: F-type H+-transporting ATPase subunit delta [K02113]
* Smon_1024: F-type H+-transporting ATPase subunit epsilon [K02114]
* Smon_1026: F-type H+-transporting ATPase subunit gamma [K02115]
* Smon_0256: V/A-type H+/Na+-transporting ATPase subunit A [K02117; EC 7.1.2.2, 7.2.2.1]
* Smon_0257: V/A-type H+/Na+-transporting ATPase subunit B [K02118]
* Smon_0254: V/A-type H+/Na+-transporting ATPase subunit C [K02119]
* Smon_0258: V/A-type H+/Na+-transporting ATPase subunit D [K02120]
* Smon_0253: V/A-type H+/Na+-transporting ATPase subunit E [K02121]
* Smon_0255: V/A-type H+/Na+-transporting ATPase subunit F [K02122]
* Smon_0251: V/A-type H+/Na+-transporting ATPase subunit I [K02123]
* Smon_0252: V/A-type H+/Na+-transporting ATPase subunit K [K02124]
* Smon_0532: manganese-dependent inorganic pyrophosphatase [K15986; EC 3.6.1.1]

## Modules complete in this genome
* F-type ATPase, prokaryotes and chloroplasts (M00157)
